Pyrimidine salvage in Enhydrobacter bin 2004

Genome GCF_030246845.1 (Alphaproteobacteria); 6 of 11 orthologous groups present.

- Cdd, Cytidine deaminase (COG0295; EC 3.5.4.5): OJF58_RS06720 (WP_300782948.1, 131 aa)
  (1) cytidine + H2O + H(+) = uridine + NH4(+). (2) 2'-deoxycytidine + H2O + H(+) = 2'-deoxyuridine + NH4(+)
- SsnA, Cytosine deaminase (COG0402; EC 3.5.4.1): OJF58_RS05040 (WP_300782188.1, 512 aa), OJF58_RS15650 (WP_300778624.1, 393 aa), OJF58_RS21945 (WP_300779899.1, 467 aa), OJF58_RS22415 (WP_300780019.1, 489 aa)
  cytosine + H2O + H(+) = uracil + NH4(+)
- Upp, Uracil phosphoribosyltransferase (COG0035; EC 2.4.2.9): OJF58_RS17105 (WP_300778924.1, 212 aa)
  UMP + diphosphate = 5-phospho-alpha-D-ribose 1-diphosphate + uracil
- DeoA, Thymidine phosphorylase (COG0213; EC 2.4.2.4): OJF58_RS06710 (WP_300782944.1, 440 aa)
  thymidine + phosphate = 2-deoxy-alpha-D-ribose 1-phosphate + thymine
- NrdB, Ribonucleotide reductase beta subunit (COG0208; EC 1.17.4.1): OJF58_RS00150 (WP_300781025.1, 324 aa), OJF58_RS09345 (WP_300783746.1, 320 aa), OJF58_RS11225 (WP_300784317.1, 362 aa)
  a 2'-deoxyribonucleoside 5'-diphosphate + [thioredoxin]-disulfide + H2O = a ribonucleoside 5'-diphosphate + [thioredoxin]-dithiol
- NrdA, Ribonucleotide reductase alpha subunit (COG0209; EC 1.17.4.1): OJF58_RS09350 (WP_300783748.1, 622 aa), OJF58_RS21045 (WP_300779701.1, 1230 aa), OJF58_RS26155 (WP_300780818.1, 1144 aa)
  a 2'-deoxyribonucleoside 5'-diphosphate + [thioredoxin]-disulfide + H2O = a ribonucleoside 5'-diphosphate + [thioredoxin]-dithiol
Not found in this genome: PyrR (COG2065), Udk (COG0572), Tdk (COG1435), Udp (COG2820), URH1 (COG1957)
